Organism: Psychrobacter nivimaris. Proteins placed by automatic annotation (unreviewed entries).

Sub-pathway: 1-deoxy-D-xylulose 5-phosphate from D-glyceraldehyde 3-phosphate and pyruvate
Step 1 of 1: 1-deoxy-D-xylulose-5-phosphate synthase (EC 2.2.1.7). Genes: dxs (FQV37_2374, A0A6N7C325)
  D-glyceraldehyde 3-phosphate + pyruvate + H(+) = 1-deoxy-D-xylulose 5-phosphate + CO2 [RHEA:12605]

Pathway: 1-deoxy-D-xylulose 5-phosphate biosynthesis (metabolic intermediate biosynthesis) in Psychrobacter nivimaris.
